Organism: Populus trichocarpa
Source: PlantRegMap
Method: promoter motif matches that lie in conserved elements or pass the FunTFBS conservation filter

Targets with a functional binding site (FunTFBS) (425):
Potri.001G019700, Potri.001G021400, Potri.001G026600, Potri.001G035800, Potri.001G037600, Potri.001G045900, Potri.001G053800, Potri.001G081300, Potri.001G083900, Potri.001G097100, Potri.001G109800, Potri.001G115800, Potri.001G125800, Potri.001G129100, Potri.001G142300, Potri.001G156500, Potri.001G169100, Potri.001G180400, Potri.001G182100, Potri.001G183300, Potri.001G186500, Potri.001G189700, Potri.001G203500, Potri.001G212100, Potri.001G254800,
Potri.001G258300, Potri.001G269700, Potri.001G287400, Potri.001G290800, Potri.001G300900, Potri.001G304000, Potri.001G306800, Potri.001G312900, Potri.001G316700, Potri.001G325400, Potri.001G327600, Potri.001G343200, Potri.001G361600, Potri.001G385600, Potri.001G391100, Potri.001G402500, Potri.001G405000, Potri.001G407300, Potri.001G410400, Potri.001G438800, Potri.001G444900, Potri.001G448500, Potri.001G454600, Potri.001G468200, Potri.001G468400,
Potri.002G002800, Potri.002G010800, Potri.002G013700, Potri.002G018600, Potri.002G023000, Potri.002G023600, Potri.002G024700, Potri.002G028300, Potri.002G030700, Potri.002G041000, Potri.002G077400, Potri.002G081300, Potri.002G086100, Potri.002G104300, Potri.002G112100, Potri.002G125800, Potri.002G129400, Potri.002G138500, Potri.002G145300, Potri.002G152500, Potri.002G156600, Potri.002G159500, Potri.002G164900, Potri.002G167100, Potri.002G182300,
Potri.002G188400, Potri.002G193900, Potri.002G199600, Potri.002G202900, Potri.002G217800, Potri.002G222900, Potri.002G237000, Potri.002G238400, Potri.002G243300, Potri.003G013800, Potri.003G028600, Potri.003G033100, Potri.003G048900, Potri.003G049000, Potri.003G053300, Potri.003G059800, Potri.003G085900, Potri.003G090500, Potri.003G091900, Potri.003G099900, Potri.003G106300, Potri.003G107800, Potri.003G115900, Potri.003G144000, Potri.003G157100,
Potri.003G169600, Potri.003G175700, Potri.003G195300, Potri.003G196200, Potri.003G203100, Potri.004G031900, Potri.004G046400, Potri.004G047600, Potri.004G054900, Potri.004G060900, Potri.004G071700, Potri.004G074800, Potri.004G075100, Potri.004G088900, Potri.004G091200, Potri.004G091400, Potri.004G105300, Potri.004G116600, Potri.004G123900, Potri.004G129900, Potri.004G132200, Potri.004G141400, Potri.004G149400, Potri.004G153600, Potri.004G179700,
Potri.004G186000, Potri.004G188700, Potri.004G188800, Potri.004G197700, Potri.004G200300, Potri.004G206600, Potri.004G216200, Potri.004G217900, Potri.004G222100, Potri.004G224600, Potri.004G227800, Potri.004G233100, Potri.004G236300, Potri.005G000400, Potri.005G007200, Potri.005G012400, Potri.005G022600, Potri.005G044900, Potri.005G058000, Potri.005G060700, Potri.005G077000, Potri.005G082700, Potri.005G087300, Potri.005G093000, Potri.005G093900,
Potri.005G121600, Potri.005G121700, Potri.005G128000, Potri.005G137500, Potri.005G137700, Potri.005G138100, Potri.005G141200, Potri.005G157400, Potri.005G160500, Potri.005G160900, Potri.005G186700, Potri.005G194200, Potri.005G209000, Potri.005G210900, Potri.005G218700, Potri.005G221900, Potri.005G227700, Potri.005G235200, Potri.006G034500, Potri.006G034900, Potri.006G038700, Potri.006G055100, Potri.006G068700, Potri.006G076100, Potri.006G081200,
Potri.006G084800, Potri.006G102700, Potri.006G117700, Potri.006G124700, Potri.006G132700, Potri.006G168400, Potri.006G205600, Potri.006G213800, Potri.006G231300, Potri.006G231400, Potri.006G237200, Potri.006G238200, Potri.006G242900, Potri.007G001400, Potri.007G001500, Potri.007G007700, Potri.007G008100, Potri.007G008900, Potri.007G011100, Potri.007G017800, Potri.007G027100, Potri.007G035200, Potri.007G039800, Potri.007G042300, Potri.007G043200,
Potri.007G079400, Potri.007G093300, Potri.007G102000, Potri.007G106900, Potri.007G109000, Potri.007G114800, Potri.007G126500, Potri.007G133400, Potri.007G136100, Potri.007G136300, Potri.007G146300, Potri.007G147000, Potri.008G002600, Potri.008G007000, Potri.008G017400, Potri.008G018900, Potri.008G031000, Potri.008G037600, Potri.008G038700, Potri.008G046700, Potri.008G047900, Potri.008G052800, Potri.008G056000, Potri.008G069100, Potri.008G073400,
Potri.008G077500, Potri.008G092400, Potri.008G093700, Potri.008G118800, Potri.008G124700, Potri.008G127900, Potri.008G137700, Potri.008G140800, Potri.008G152800, Potri.008G166000, Potri.008G172400, Potri.008G192700, Potri.008G204300, Potri.008G210100, Potri.008G211000, Potri.008G214900, Potri.009G010200, Potri.009G012100, Potri.009G040100, Potri.009G050900, Potri.009G053500, Potri.009G055600, Potri.009G092000, Potri.009G096600, Potri.009G099300,
Potri.009G101900, Potri.009G111300, Potri.009G115200, Potri.009G116200, Potri.009G124600, Potri.009G128100, Potri.009G131900, Potri.009G132400, Potri.009G135500, Potri.009G151500, Potri.009G170100, Potri.009G170400, Potri.010G011800, Potri.010G033000, Potri.010G046800, Potri.010G056500, Potri.010G061900, Potri.010G064800, Potri.010G116600, Potri.010G136100, Potri.010G167400, Potri.010G171100, Potri.010G177600, Potri.010G180200, Potri.010G202600,
Potri.010G202900, Potri.010G204800, Potri.010G214900, Potri.010G218900, Potri.010G227000, Potri.010G244700, Potri.011G011800, Potri.011G027100, Potri.011G046100, Potri.011G052400, Potri.011G056300, Potri.011G069500, Potri.011G079800, Potri.011G109000, Potri.011G135200, Potri.011G139200, Potri.011G163400, Potri.011G166400, Potri.011G169500, Potri.012G005200, Potri.012G006200, Potri.012G007400, Potri.012G007700, Potri.012G038500, Potri.012G053500,
Potri.012G059400, Potri.012G071900, Potri.012G074400, Potri.012G088000, Potri.012G092900, Potri.012G094500, Potri.012G095900, Potri.012G101200, Potri.012G103100, Potri.012G104800, Potri.012G113700, Potri.012G118700, Potri.012G141500, Potri.013G031800, Potri.013G032000, Potri.013G076000, Potri.013G093800, Potri.013G098700, Potri.013G099100, Potri.013G105100, Potri.013G105600, Potri.013G106600, Potri.013G108200, Potri.013G115500, Potri.013G117400,
Potri.013G146300, Potri.013G148500, Potri.014G015400, Potri.014G018800, Potri.014G028900, Potri.014G031500, Potri.014G034600, Potri.014G063100, Potri.014G066900, Potri.014G086500, Potri.014G090700, Potri.014G098400, Potri.014G107000, Potri.014G109900, Potri.014G119100, Potri.014G120600, Potri.014G124400, Potri.014G124800, Potri.014G129200, Potri.014G131000, Potri.014G137900, Potri.014G154500, Potri.014G166400, Potri.014G168100, Potri.014G179100,
Potri.014G180600, Potri.014G182200, Potri.014G184400, Potri.014G184600, Potri.014G184700, Potri.014G185900, Potri.014G192300, Potri.015G016600, Potri.015G059800, Potri.015G061800, Potri.015G069900, Potri.015G087700, Potri.015G092000, Potri.015G094000, Potri.015G129300, Potri.015G145000, Potri.016G006400, Potri.016G035700, Potri.016G039700, Potri.016G042600, Potri.016G054100, Potri.016G062900, Potri.016G073400, Potri.016G081300, Potri.016G083100,
Potri.016G093100, Potri.016G103300, Potri.016G116700, Potri.016G117400, Potri.017G001100, Potri.017G036600, Potri.017G066500, Potri.017G074200, Potri.017G076400, Potri.017G095100, Potri.017G105000, Potri.017G118800, Potri.017G141700, Potri.018G002700, Potri.018G023900, Potri.018G024300, Potri.018G025600, Potri.018G030000, Potri.018G039000, Potri.018G044200, Potri.018G045100, Potri.018G046400, Potri.018G069500, Potri.018G081300, Potri.018G084000,
Potri.018G084500, Potri.018G095600, Potri.018G111400, Potri.019G002300, Potri.019G029400, Potri.019G033900, Potri.019G062200, Potri.019G066700, Potri.019G074600, Potri.019G074700, Potri.019G089400, Potri.019G103600, Potri.019G104300, Potri.019G127800, Potri.019G132800, Potri.T003400, Potri.T063600, Potri.T064100, Potri.T119700, Potri.T120700, Potri.T122400, Potri.T139700, Potri.T140000, Potri.T142300, Potri.T171000

Targets with a motif in a conserved element (642):
Potri.001G001300, Potri.001G013300, Potri.001G022700, Potri.001G023100, Potri.001G032700, Potri.001G035300, Potri.001G042500, Potri.001G048300, Potri.001G052500, Potri.001G055200, Potri.001G063100, Potri.001G072800, Potri.001G083000, Potri.001G086500, Potri.001G090800, Potri.001G096200, Potri.001G109200, Potri.001G109400, Potri.001G115400, Potri.001G126300, Potri.001G128700, Potri.001G132200, Potri.001G133400, Potri.001G135700, Potri.001G136100,
Potri.001G146100, Potri.001G167800, Potri.001G182000, Potri.001G187000, Potri.001G202700, Potri.001G203300, Potri.001G203800, Potri.001G205200, Potri.001G205400, Potri.001G209800, Potri.001G229800, Potri.001G233100, Potri.001G242700, Potri.001G248800, Potri.001G252600, Potri.001G255900, Potri.001G257800, Potri.001G258900, Potri.001G261900, Potri.001G263400, Potri.001G268100, Potri.001G276200, Potri.001G285700, Potri.001G289900, Potri.001G291200,
Potri.001G317300, Potri.001G320500, Potri.001G343700, Potri.001G344500, Potri.001G348200, Potri.001G351300, Potri.001G367700, Potri.001G370900, Potri.001G374200, Potri.001G375700, Potri.001G399200, Potri.001G403400, Potri.001G407100, Potri.001G408000, Potri.001G409100, Potri.001G430600, Potri.001G435900, Potri.001G456800, Potri.001G465400, Potri.001G472400, Potri.002G014400, Potri.002G029100, Potri.002G036100, Potri.002G039100, Potri.002G060600,
Potri.002G063000, Potri.002G066600, Potri.002G069200, Potri.002G081000, Potri.002G084700, Potri.002G094900, Potri.002G099200, Potri.002G122600, Potri.002G122900, Potri.002G124300, Potri.002G128100, Potri.002G137000, Potri.002G137600, Potri.002G143600, Potri.002G144900, Potri.002G173400, Potri.002G180800, Potri.002G198100, Potri.002G204100, Potri.002G207200, Potri.002G211300, Potri.002G218400, Potri.002G224400, Potri.002G231300, Potri.002G231800,
Potri.002G240200, Potri.002G254400, Potri.002G258600, Potri.003G008100, Potri.003G019200, Potri.003G022000, Potri.003G037000, Potri.003G037300, Potri.003G040000, Potri.003G042300, Potri.003G043000, Potri.003G043400, Potri.003G058900, Potri.003G074000, Potri.003G083800, Potri.003G090700, Potri.003G092800, Potri.003G095100, Potri.003G095200, Potri.003G096400, Potri.003G100100, Potri.003G110800, Potri.003G111000, Potri.003G112800, Potri.003G116900,
Potri.003G122700, Potri.003G126000, Potri.003G147900, Potri.003G156500, Potri.003G158100, Potri.003G166500, Potri.003G172700, Potri.003G179100, Potri.003G194500, Potri.003G194900, Potri.003G221700, Potri.003G222700, Potri.004G003100, Potri.004G009600, Potri.004G012800, Potri.004G014200, Potri.004G018000, Potri.004G026700, Potri.004G027900, Potri.004G041400, Potri.004G044300, Potri.004G049400, Potri.004G051000, Potri.004G062900, Potri.004G069900,
Potri.004G070700, Potri.004G071100, Potri.004G072000, Potri.004G084100, Potri.004G096700, Potri.004G108200, Potri.004G128600, Potri.004G193700, Potri.004G196800, Potri.004G204300, Potri.004G208700, Potri.004G209600, Potri.004G218600, Potri.004G218800, Potri.004G232800, Potri.004G236600, Potri.005G000700, Potri.005G003400, Potri.005G011400, Potri.005G012000, Potri.005G032900, Potri.005G033000, Potri.005G039500, Potri.005G049200, Potri.005G056600,
Potri.005G060100, Potri.005G062500, Potri.005G067100, Potri.005G073500, Potri.005G074800, Potri.005G083000, Potri.005G084000, Potri.005G090300, Potri.005G110300, Potri.005G112800, Potri.005G132300, Potri.005G132500, Potri.005G132700, Potri.005G132800, Potri.005G132900, Potri.005G133100, Potri.005G135000, Potri.005G139100, Potri.005G145500, Potri.005G152800, Potri.005G158600, Potri.005G160200, Potri.005G162800, Potri.005G165200, Potri.005G166100,
Potri.005G176500, Potri.005G178500, Potri.005G198500, Potri.005G201000, Potri.005G208900, Potri.005G214800, Potri.005G223200, Potri.005G226500, Potri.005G226600, Potri.005G237100, Potri.005G237200, Potri.005G250600, Potri.005G254300, Potri.005G259700, Potri.005G259800, Potri.006G000500, Potri.006G005800, Potri.006G023500, Potri.006G039200, Potri.006G042000, Potri.006G044800, Potri.006G049100, Potri.006G052500, Potri.006G059000, Potri.006G062300,
Potri.006G067900, Potri.006G073900, Potri.006G077800, Potri.006G083200, Potri.006G084000, Potri.006G084500, Potri.006G090000, Potri.006G091600, Potri.006G095300, Potri.006G104700, Potri.006G110500, Potri.006G114400, Potri.006G115700, Potri.006G118300, Potri.006G118600, Potri.006G122400, Potri.006G127700, Potri.006G129800, Potri.006G129900, Potri.006G130000, Potri.006G131300, Potri.006G132500, Potri.006G139800, Potri.006G182100, Potri.006G188700,
Potri.006G188900, Potri.006G189900, Potri.006G191600, Potri.006G196500, Potri.006G196600, Potri.006G218000, Potri.006G229300, Potri.006G234400, Potri.006G242200, Potri.006G242600, Potri.006G243100, Potri.006G247400, Potri.006G249000, Potri.006G249100, Potri.006G252400, Potri.006G253300, Potri.006G257900, Potri.006G258800, Potri.006G271400, Potri.006G277600, Potri.006G280200, Potri.007G002700, Potri.007G006400, Potri.007G017500, Potri.007G019000,
Potri.007G020900, Potri.007G026300, Potri.007G027000, Potri.007G027500, Potri.007G045400, Potri.007G048900, Potri.007G052200, Potri.007G053600, Potri.007G068400, Potri.007G082800, Potri.007G093800, Potri.007G101900, Potri.007G122500, Potri.007G137200, Potri.008G012300, Potri.008G013800, Potri.008G014800, Potri.008G014900, Potri.008G018800, Potri.008G043400, Potri.008G047200, Potri.008G057200, Potri.008G059200, Potri.008G062700, Potri.008G080900,
Potri.008G082000, Potri.008G088100, Potri.008G101400, Potri.008G101800, Potri.008G110100, Potri.008G116000, Potri.008G121600, Potri.008G122700, Potri.008G126700, Potri.008G127800, Potri.008G131700, Potri.008G140400, Potri.008G141000, Potri.008G141600, Potri.008G142500, Potri.008G145600, Potri.008G152100, Potri.008G154200, Potri.008G154300, Potri.008G171800, Potri.008G172000, Potri.008G175100, Potri.008G176100, Potri.008G179500, Potri.008G183800,
Potri.008G185000, Potri.008G185200, Potri.008G189700, Potri.008G191600, Potri.008G196000, Potri.008G199300, Potri.008G210300, Potri.008G216600, Potri.008G217900, Potri.008G222000, Potri.008G223900, Potri.008G224400, Potri.008G224500, Potri.008G224600, Potri.009G005700, Potri.009G005900, Potri.009G019900, Potri.009G029200, Potri.009G031000, Potri.009G044100, Potri.009G046300, Potri.009G046800, Potri.009G058200, Potri.009G061000, Potri.009G062200,
Potri.009G062500, Potri.009G067200, Potri.009G093000, Potri.009G093400, Potri.009G096000, Potri.009G097200, Potri.009G099500, Potri.009G117300, Potri.009G120100, Potri.009G130100, Potri.009G135100, Potri.009G140300, Potri.009G146500, Potri.009G149300, Potri.009G149400, Potri.009G161900, Potri.010G004200, Potri.010G005600, Potri.010G006300, Potri.010G029900, Potri.010G039400, Potri.010G041400, Potri.010G048600, Potri.010G054700, Potri.010G057300,
Potri.010G057500, Potri.010G060300, Potri.010G062400, Potri.010G074000, Potri.010G077900, Potri.010G079600, Potri.010G086300, Potri.010G086900, Potri.010G087500, Potri.010G088300, Potri.010G096000, Potri.010G111900, Potri.010G117800, Potri.010G118100, Potri.010G121300, Potri.010G122600, Potri.010G127700, Potri.010G132800, Potri.010G149900, Potri.010G150200, Potri.010G158900, Potri.010G164900, Potri.010G165300, Potri.010G169100, Potri.010G174700,
Potri.010G184600, Potri.010G184900, Potri.010G187800, Potri.010G189400, Potri.010G193100, Potri.010G194100, Potri.010G197700, Potri.010G202500, Potri.010G203800, Potri.010G211700, Potri.010G213600, Potri.010G215800, Potri.010G219000, Potri.010G227300, Potri.010G230400, Potri.010G230700, Potri.010G246500, Potri.011G011100, Potri.011G015600, Potri.011G032400, Potri.011G047500, Potri.011G053900, Potri.011G066600, Potri.011G068400, Potri.011G070100,
Potri.011G072000, Potri.011G074900, Potri.011G075000, Potri.011G078200, Potri.011G084400, Potri.011G086800, Potri.011G094400, Potri.011G105600, Potri.011G108600, Potri.011G164800, Potri.011G167700, Potri.011G168000, Potri.011G169100, Potri.012G007600, Potri.012G009000, Potri.012G015400, Potri.012G021900, Potri.012G031600, Potri.012G033800, Potri.012G039300, Potri.012G041200, Potri.012G043700, Potri.012G064900, Potri.012G072000, Potri.012G072600,
Potri.012G073800, Potri.012G075900, Potri.012G084400, Potri.012G091200, Potri.012G091400, Potri.012G094200, Potri.012G110400, Potri.012G115200, Potri.012G125300, Potri.012G127200, Potri.012G128500, Potri.012G131000, Potri.012G140800, Potri.012G142100, Potri.013G003300, Potri.013G005700, Potri.013G013600, Potri.013G023100, Potri.013G035700, Potri.013G035900, Potri.013G039400, Potri.013G070200, Potri.013G096800, Potri.013G107300, Potri.013G107400,
Potri.013G118500, Potri.013G125500, Potri.013G139500, Potri.013G139900, Potri.013G143300, Potri.013G161600, Potri.014G022900, Potri.014G045700, Potri.014G049700, Potri.014G051500, Potri.014G054700, Potri.014G066200, Potri.014G066700, Potri.014G072700, Potri.014G074000, Potri.014G106800, Potri.014G122700, Potri.014G123400, Potri.014G124200, Potri.014G128800, Potri.014G142300, Potri.014G150300, Potri.014G165600, Potri.014G182700, Potri.014G185400,
Potri.014G185700, Potri.014G186600, Potri.014G193400, Potri.015G001100, Potri.015G002700, Potri.015G004000, Potri.015G008800, Potri.015G014300, Potri.015G014900, Potri.015G018900, Potri.015G027100, Potri.015G027600, Potri.015G037800, Potri.015G048000, Potri.015G059600, Potri.015G071100, Potri.015G071600, Potri.015G077600, Potri.015G089000, Potri.015G093400, Potri.015G095700, Potri.015G101300, Potri.015G121300, Potri.015G121500, Potri.015G134100,
Potri.015G138200, Potri.015G142100, Potri.016G002800, Potri.016G015000, Potri.016G047800, Potri.016G072500, Potri.016G088800, Potri.016G095100, Potri.016G109800, Potri.016G111400, Potri.016G115200, Potri.016G117200, Potri.016G121600, Potri.016G123800, Potri.016G141000, Potri.017G014500, Potri.017G014600, Potri.017G022800, Potri.017G030100, Potri.017G031500, Potri.017G033200, Potri.017G036300, Potri.017G037400, Potri.017G037500, Potri.017G048800,
Potri.017G059100, Potri.017G060500, Potri.017G066300, Potri.017G078600, Potri.017G082600, Potri.017G087300, Potri.017G095000, Potri.017G117300, Potri.017G119900, Potri.017G126100, Potri.017G133300, Potri.017G150400, Potri.017G154100, Potri.018G003300, Potri.018G008000, Potri.018G027000, Potri.018G028700, Potri.018G032300, Potri.018G040200, Potri.018G048700, Potri.018G051800, Potri.018G051900, Potri.018G053200, Potri.018G053700, Potri.018G054400,
Potri.018G055200, Potri.018G057700, Potri.018G066300, Potri.018G073700, Potri.018G083300, Potri.018G085300, Potri.018G085400, Potri.018G091600, Potri.018G094000, Potri.018G101500, Potri.018G139000, Potri.018G139300, Potri.018G139600, Potri.019G006500, Potri.019G020800, Potri.019G035800, Potri.019G042300, Potri.019G046400, Potri.019G051900, Potri.019G052700, Potri.019G057900, Potri.019G058100, Potri.019G058400, Potri.019G058900, Potri.019G062400,
Potri.019G071600, Potri.019G080400, Potri.019G080900, Potri.019G086800, Potri.019G086900, Potri.019G087300, Potri.019G114200, Potri.019G122300, Potri.019G123600, Potri.019G124800, Potri.019G132600, Potri.T000100, Potri.T000600, Potri.T000700, Potri.T003200, Potri.T006600, Potri.T006700, Potri.T007000, Potri.T014800, Potri.T031900, Potri.T044400, Potri.T044900, Potri.T045800, Potri.T058200, Potri.T062400,
Potri.T064700, Potri.T066800, Potri.T069000, Potri.T111300, Potri.T135400, Potri.T140800, Potri.T140900, Potri.T141000, Potri.T141200, Potri.T145200, Potri.T146600, Potri.T151400, Potri.T159800, Potri.T161300, Potri.T163900, Potri.T165700, Potri.T175600

Regulon: Potri.018G021900 targets
